# RNA biosynthesis > transcriptional regulation > C2C2 transcription factor superfamily

Organism: Utricularia gibba
Source: MapMan bin assignment (PLAZA 5.0)

RNA biosynthesis > transcriptional regulation > C2C2 transcription factor superfamily > transcription factor (BBX-DBB) (10):
unitig_0.g2397, unitig_21.g20154, unitig_37.g12555, unitig_46.g18507, unitig_47.g30751, unitig_52.g17680, unitig_578.g16086, unitig_60.g25438, unitig_744.g24603, unitig_85.g27428

RNA biosynthesis > transcriptional regulation > C2C2 transcription factor superfamily > transcription factor (BBX-CO) (22):
unitig_22.g5579, unitig_92.g28101, unitig_8.g3122, unitig_0.g2680, unitig_8.g4052, unitig_24.g30587, unitig_0.g568, unitig_748.g8691, unitig_26.g10259, unitig_0.g647, unitig_52.g17317, unitig_62.g23254, unitig_52.g17135, unitig_8.g3442, unitig_747.g21386, unitig_748.g7206, unitig_61.g26315, unitig_37.g12169, unitig_32.g10760, unitig_22.g6384, unitig_27.g25190, unitig_22.g6870

RNA biosynthesis > transcriptional regulation > C2C2 transcription factor superfamily > GATA trancription factor families (27):
unitig_748.g8669, unitig_749.g13574, unitig_736.g22411, unitig_85.g27173, unitig_60.g25442, unitig_27.g24983, unitig_88.g27708, unitig_22.g5691, unitig_748.g7436, unitig_32.g10684, unitig_21.g20800, unitig_899.g14493, unitig_32.g11591, unitig_37.g12260, unitig_736.g22335, unitig_32.g11556, unitig_899.g15031, unitig_748.g7474, unitig_32.g10638, unitig_62.g23632, unitig_744.g24263, unitig_26.g9454, unitig_32.g11857, unitig_88.g27751, unitig_61.g26178,
unitig_747.g21987, unitig_0.g1049

RNA biosynthesis > transcriptional regulation > C2C2 transcription factor superfamily > transcription factor (YABBY) (10):
unitig_0.g2762, unitig_22.g6707, unitig_22.g6940, unitig_26.g8895, unitig_26.g9420, unitig_699.g19907, unitig_749.g13603, unitig_749.g13777, unitig_76.g29081, unitig_8.g3329

RNA biosynthesis > transcriptional regulation > C2C2 transcription factor superfamily > transcription factor (DOF) (39):
- unitig_22.g6637
- unitig_0.g2632
- unitig_744.g24566
- unitig_746.g26752
- unitig_750.g28468
- unitig_699.g19243
- unitig_0.g699
- unitig_0.g714
- unitig_748.g7034
- unitig_749.g13643
- unitig_750.g28504
- unitig_736.g22422
- unitig_748.g8473
- unitig_21.g20042
- unitig_748.g7263
- unitig_26.g8988
- unitig_0.g965
- unitig_32.g11777
- unitig_0.g1521
- unitig_0.g2649
- unitig_61.g26120
- unitig_899.g15229
- unitig_0.g2233
- unitig_8.g3283
- unitig_899.g14904
- unitig_21.g20945
- unitig_0.g1438
- unitig_37.g12728
- unitig_37.g11988
- unitig_46.g18461
- unitig_26.g9198
- unitig_21.g21035
- unitig_32.g10716
- unitig_749.g14251
- unitig_899.g14651
- unitig_0.g1714
- unitig_747.g22007
- unitig_52.g17712
- unitig_748.g8614

Identifier: 15.5.1
Parent bin: RNA biosynthesis > transcriptional regulation
Child terms with annotated genes: RNA biosynthesis > transcriptional regulation > C2C2 transcription factor superfamily > transcription factor (BBX-DBB) (10); RNA biosynthesis > transcriptional regulation > C2C2 transcription factor superfamily > transcription factor (BBX-CO) (22); RNA biosynthesis > transcriptional regulation > C2C2 transcription factor superfamily > GATA trancription factor families (27); RNA biosynthesis > transcriptional regulation > C2C2 transcription factor superfamily > transcription factor (YABBY) (10); RNA biosynthesis > transcriptional regulation > C2C2 transcription factor superfamily > transcription factor (DOF) (39)
